Pathway: Novobiocin biosynthesis - Capnocytophaga sputigena
KEGG pathway cspu00401
Organism: Capnocytophaga sputigena (Prokaryotes > Bacteria > Bacteroidota > Capnocytophaga)
The steps and any description are KEGG's general ones. This genome's genes are matched to them by orthology.
Only part of this genome's gene assignments is listed here.
Class: Metabolism > Biosynthesis of other secondary metabolites

Reactions
  L-Tyrosine <=> 3-(4-Hydroxyphenyl)pyruvate. L-Tyrosine + 2-Oxoglutarate <=> 3-(4-Hydroxyphenyl)pyruvate + L-Glutamate (R00734, EC 2.6.1.1). Catalysed by aspartate aminotransferase: CGC55_01430, CGC55_13320.
  Prephenate => 3-(4-Hydroxyphenyl)pyruvate. Prephenate + NAD+ <=> 3-(4-Hydroxyphenyl)pyruvate + CO2 + NADH + H+ (R01728, EC 1.3.1.12). Catalysed by prephenate dehydrogenase: CGC55_11735.
